Organism: Crenobacter intestini. Proteins placed by automatic annotation (unreviewed entries).

Sub-pathway: sulfite from sulfate
Step 1 of 3: sulfate adenylyltransferase (EC 2.7.7.4). Genes: cysD (E5K04_04855, A0A4T0V1B9), cysN (E5K04_04860, A0A4T0V2D2)
  sulfate + ATP + H(+) = adenosine 5'-phosphosulfate + diphosphate [RHEA:18133]

Pathway: hydrogen sulfide biosynthesis (sulfur metabolism) in Crenobacter intestini.
